spermidine hydroxycinnamic acid conjugates biosynthesis

Organism: Manihot esculenta
Source: CassavaCyc table of unknown date (computationally predicted pathway/genome database)

Identifier: PWY-6442
Synonyms: spermidine phenylpropanoid conjugates biosynthesis; polyamine conjugates biosynthesis
Pathway class: Nitrogen-Containing Secondary Compound Biosynthesis
Evidence in the reference record: experimental
References: PMID 19077165, 19762055

Summary (from the reference record of this pathway):
Polyamine hydroxycinnamic acid conjugates (polyamine phenylpropanoid conjugates) belong to the larger group of hydroxycinnamic acid amides. Polyamine conjugates have been identified in flowers of many plant species. Their exact role has not been proved. They may offer pollen grains protection against environmental stresses such as UV irradiation as well as pathogen attack. The accumulation of polyamine conjugates in pollen has also been associated with fertility. Dihydroxyferuloyl-sinapoyl spermidine is the predominant polyamine conjugate found in Arabidopsis flowers buds [PMID 19077165]. The biosynthetic pathway leading to this spermidine conjugate has only been proposed recently. Biochemical and genetic data demonstrated the involvement of a spermidine hydroxycinnamoyl transferase (SHT), an O-methyltransferase (TSM1), and a cytochrome P450 monooxygenase (CYP98A8). Similar gene expression profiles were found for SHT, TSM1 and CYP98A8.

Reaction steps:
1. 3 (E)-4-coumaroyl-CoA + spermidine => 3 H+ + tricoumaroyl spermidine + 3 coenzyme A (EC 2.3.1.M34; RXN-11257)
   enzyme: spermidine:4-coumaroyl-CoA N-acyltransferase, encoded by Manes.02G096800
2. tricoumaroyl spermidine + 3 reduced two electron carrier + 3 dioxygen => tricaffeoyl spermidine + 3 oxidized electron carrier + 3 H2O (EC 1.14.99; RXN-11260)
   no enzyme is linked to this step in the database
3. 3 (E)-caffeoyl-CoA + spermidine => 3 H+ + 3 coenzyme A + tricaffeoyl spermidine (EC 2.3.1.M34; RXN-11258)
   enzyme: spermidine:caffeoyl-CoA N-acyltransferase, encoded by Manes.02G096800
4. 3 S-adenosyl-L-methionine + tricaffeoyl spermidine => 3 H+ + triferuloyl spermidine + 3 S-adenosyl-L-homocysteine (EC 2.1.1; RXN-11261)
   no enzyme is linked to this step in the database
   follows step 2
5. 3 feruloyl-CoA + spermidine => 3 H+ + 3 coenzyme A + triferuloyl spermidine (EC 2.3.1.M34; RXN-11259)
   enzyme: spermidine:feruloyl-CoA N-acyltransferase, encoded by Manes.02G096800
6. triferuloyl spermidine + 3 dioxygen + 3 reduced two electron carrier => trihydroxyferuloyl spermidine + 3 H2O + 3 oxidized electron carrier (EC 1.14.99; RXN-11262)
   no enzyme is linked to this step in the database
   follows step 4
7. S-adenosyl-L-methionine + trihydroxyferuloyl spermidine => H+ + dihydroxyferuloyl-sinapoyl spermidine + S-adenosyl-L-homocysteine (EC 2.1.1; RXN-11263)
   no enzyme is linked to this step in the database

Genes (1): Manes.02G096800
